Chromatin organisation > nucleosome remodeling > ISWI chromatin remodeling complexes > ISWI-CRA complex > component RINGLET/RLT
Calamus simplicifolius, MapMan bin assignment (PLAZA 5.0)

Identifier: 12.4.2.3.1
Parent bin: Chromatin organisation > nucleosome remodeling > ISWI chromatin remodeling complexes > ISWI-CRA complex

Genes assigned to this bin (2):
- CALSI_Maker00041183
- CALSI_Maker00003813
